A KEGG organism pathway
Organism: Cupriavidus malaysiensis (Prokaryotes > Bacteria > Betaproteobacteria > Cupriavidus)
Derived from the reference map by orthology, which does not show that the pathway is active here.
Only part of this genome's gene assignments is listed here.

Reaction sequence 1:
1. L-Serine <=> O-Acetyl-L-serine. L-Serine + Acetyl-CoA <=> O-Acetyl-L-serine + CoA (R00586, EC 2.3.1.30). Catalysed by serine O-acetyltransferase: BKK80_09225.
2. O-Acetyl-L-serine + Hydrogen sulfide => L-Cysteine. O-Acetyl-L-serine + Hydrogen sulfide <=> L-Cysteine + Acetate (R00897, EC 2.5.1.47). Catalysed by cysteine synthase: BKK80_10590, BKK80_29965.

Reaction sequence 2 (genes listed for only part of it):
1. L-Aspartate => 4-Phospho-L-aspartate. ATP + L-Aspartate <=> ADP + 4-Phospho-L-aspartate (R00480, EC 2.7.2.4). Catalysed by aspartate kinase: BKK80_09275.
2. 4-Phospho-L-aspartate => L-Aspartate 4-semialdehyde. L-Aspartate 4-semialdehyde + Orthophosphate + NADP+ <=> 4-Phospho-L-aspartate + NADPH + H+ (R02291, EC 1.2.1.11). Catalysed by aspartate-semialdehyde dehydrogenase: BKK80_15820.
3. L-Aspartate 4-semialdehyde <=> L-Homoserine. L-Homoserine + NAD+ <=> L-Aspartate 4-semialdehyde + NADH + H+ (R01773, EC 1.1.1.3). Catalysed by homoserine dehydrogenase: BKK80_14295. Alternatively: L-Homoserine + NADP+ <=> L-Aspartate 4-semialdehyde + NADPH + H+ (R01775, EC 1.1.1.3). Catalysed by homoserine dehydrogenase: BKK80_14295.
4. L-Homoserine <=> O-Succinyl-L-homoserine. Succinyl-CoA + L-Homoserine <=> CoA + O-Succinyl-L-homoserine (R01777, EC 2.3.1.46). Catalysed by homoserine O-acetyltransferase/O-succinyltransferase: BKK80_02775.
5. O-Succinyl-L-homoserine => L-Cystathionine. Reaction R03260.
6. From the product of step 3: L-Homoserine => O-Phospho-L-homoserine. Reaction R01771.
7. O-Phospho-L-homoserine => L-Cystathionine. Reaction R13363.
8. L-Cystathionine => L-Homocysteine. L-Cystathionine + H2O <=> L-Homocysteine + Ammonia + Pyruvate (R01286, EC 4.4.1.13). Catalysed by cysteine-S-conjugate beta-lyase: BKK80_11360, BKK80_12810.
9. L-Homocysteine => L-Methionine. 5-Methyltetrahydrofolate + L-Homocysteine <=> Tetrahydrofolate + L-Methionine (R00946, EC 2.1.1.13). Catalysed by 5-methyltetrahydrofolate--homocysteine methyltransferase: BKK80_02465. Alternatively: 5-Methyltetrahydropteroyltri-L-glutamate + L-Homocysteine <=> Tetrahydropteroyltri-L-glutamate + L-Methionine (R04405, EC 2.1.1.14). Catalysed by 5-methyltetrahydropteroyltriglutamate--homocysteine methyltransferase: BKK80_12125.

Reaction sequence 3 (genes listed for only part of it):
1. L-Methionine => S-Adenosyl-L-methionine. Orthophosphate + Diphosphate + S-Adenosyl-L-methionine <=> ATP + L-Methionine + H2O (R00177, EC 2.5.1.6). Catalysed by S-adenosylmethionine synthetase: BKK80_02850, BKK80_22050.
2. S-Adenosyl-L-methionine => S-Adenosyl-L-homocysteine. S-Adenosyl-L-methionine + DNA cytosine <=> S-Adenosyl-L-homocysteine + 5-Methylcytosine in DNA (R04858, EC 2.1.1.37). Catalysed by DNA (cytosine-5)-methyltransferase 1: BKK80_13965, BKK80_34615.
3. S-Adenosyl-L-homocysteine => L-Homocysteine. S-Adenosyl-L-homocysteine + H2O <=> Adenosine + L-Homocysteine (R00192, EC 3.13.2.1). Catalysed by adenosylhomocysteinase: BKK80_02930.
4. L-Serine + L-Homocysteine => L-Cystathionine. Reaction R01290.

Further reactions:
S-Adenosylmethioninamine => 5'-Methylthioadenosine. S-Adenosylmethioninamine + Putrescine <=> 5'-Methylthioadenosine + Spermidine (R01920, EC 2.5.1.16). Catalysed by spermidine synthase: BKK80_09725, BKK80_22710, BKK80_23035.
5'-Methylthioadenosine => 5-Methylthio-D-ribose. 5'-Methylthioadenosine + H2O <=> Adenine + 5-Methylthio-D-ribose (R01401, EC 3.2.2.9). Catalysed by adenosylhomocysteine nucleosidase: BKK80_19050.
5'-Methylthioadenosine => S-Methyl-5-thio-D-ribose 1-phosphate. 5'-Methylthioadenosine + Orthophosphate <=> Adenine + S-Methyl-5-thio-D-ribose 1-phosphate (R01402, EC 2.4.2.28). Catalysed by purine-nucleoside/S-methyl-5'-thioadenosine phosphorylase / adenosine deaminase: BKK80_12875.
4-Methylthio-2-oxobutanoic acid => L-Methionine. 4-Methylthio-2-oxobutanoic acid + L-Glutamate <=> L-Methionine + 2-Oxoglutarate (R07396, EC 2.6.1.57). Catalysed by aromatic-amino-acid transaminase: BKK80_07905, BKK80_24260.
S-Adenosyl-L-homocysteine => S-Ribosyl-L-homocysteine. S-Adenosyl-L-homocysteine + H2O <=> S-Ribosyl-L-homocysteine + Adenine (R00194, EC 3.2.2.9). Catalysed by adenosylhomocysteine nucleosidase: BKK80_19050.
Methanethiol => L-Methionine. O-Acetyl-L-homoserine + Methanethiol <=> L-Methionine + Acetate (R00651, EC 2.5.1.49). Catalysed by O-acetylhomoserine (thiol)-lyase: BKK80_09665, BKK80_24675.
5'-Methylthioadenosine => 5'-S-Methyl-5'-thioinosine. 5'-Methylthioadenosine + H2O <=> 5'-S-Methyl-5'-thioinosine + Ammonia (R09660, EC 3.5.4.31). Catalysed by 5-methylthioadenosine/S-adenosylhomocysteine deaminase: BKK80_21830.
S-Inosyl-L-homocysteine => S-Adenosyl-L-homocysteine. S-Adenosyl-L-homocysteine + H2O <=> S-Inosyl-L-homocysteine + Ammonia (R00193, EC 3.5.4.28). Catalysed by 5-methylthioadenosine/S-adenosylhomocysteine deaminase: BKK80_21830.
L-Homoserine => O-Acetyl-L-homoserine. Acetyl-CoA + L-Homoserine <=> CoA + O-Acetyl-L-homoserine (R01776, EC 2.3.1.31). Catalysed by homoserine O-acetyltransferase/O-succinyltransferase: BKK80_02775.
O-Acetyl-L-homoserine => L-Homocysteine. O-Acetyl-L-homoserine + Hydrogen sulfide <=> L-Homocysteine + Acetate (R01287, EC 2.5.1.49). Catalysed by O-acetylhomoserine (thiol)-lyase: BKK80_09665, BKK80_24675.
O-Acetyl-L-homoserine => L-Homocysteine. O-Acetyl-L-homoserine + Thiosulfate + Thioredoxin + H+ <=> L-Homocysteine + Sulfite + Thioredoxin disulfide + Acetate (R02026). Catalysed by O-acetylhomoserine (thiol)-lyase: BKK80_09665, BKK80_24675.
2-Oxobutanoate <=> (S)-2-Aminobutanoate. (S)-2-Aminobutanoate + 2-Oxoglutarate <=> 2-Oxobutanoate + L-Glutamate (R10991, EC 2.6.1.42). Catalysed by branched-chain amino acid aminotransferase: BKK80_24815.
(S)-2-Aminobutanoate => gamma-L-Glutamyl-L-2-aminobutyrate. ATP + L-Glutamate + (S)-2-Aminobutanoate <=> ADP + Orthophosphate + gamma-L-Glutamyl-L-2-aminobutyrate (R10993, EC 6.3.2.2). Catalysed by glutamate---cysteine ligase: BKK80_03355.
O-Succinyl-L-homoserine => L-Homocysteine. O-Succinyl-L-homoserine + Hydrogen sulfide <=> L-Homocysteine + Succinate (R01288, EC 2.5.1.-). Catalysed by O-succinylhomoserine sulfhydrylase: BKK80_15760.
L-Cysteine <=> Pyruvate. L-Cysteine + H2O <=> Hydrogen sulfide + Pyruvate + Ammonia (R00782, EC 4.4.1.13). Catalysed by cysteine-S-conjugate beta-lyase: BKK80_11360, BKK80_12810.
3-Sulfino-L-alanine => 3-Sulfinylpyruvate. 3-Sulfino-L-alanine + 2-Oxoglutarate <=> 3-Sulfinylpyruvate + L-Glutamate (R02619, EC 2.6.1.1). Catalysed by aspartate aminotransferase: BKK80_05040, BKK80_11335, BKK80_27120.
Mercaptopyruvate => Pyruvate. Mercaptopyruvate + Thioredoxin <=> Hydrogen sulfide + Pyruvate + Thioredoxin disulfide (R03105, EC 2.8.1.2). Catalysed by thiosulfate/3-mercaptopyruvate sulfurtransferase: BKK80_16320.
L-Cysteine <=> Mercaptopyruvate. L-Cysteine + 2-Oxoglutarate <=> Mercaptopyruvate + Glutamate (R00896, EC 2.6.1.1). Catalysed by aspartate aminotransferase: BKK80_05040, BKK80_11335, BKK80_27120.
L-Cysteate <=> 3-Sulfopyruvate. L-Cysteate + 2-Oxoglutarate <=> 3-Sulfopyruvate + L-Glutamate (R02433, EC 2.6.1.1). Catalysed by aspartate aminotransferase: BKK80_05040, BKK80_11335, BKK80_27120.
L-Cysteine <=> D-Cysteine (R00903, EC 5.1.1.10). Catalysed by amino-acid racemase: BKK80_11410.
L-Cystine => Thiocysteine. L-Cystine + H2O <=> Pyruvate + Ammonia + Thiocysteine (R02408, EC 4.4.1.13). Catalysed by cysteine-S-conjugate beta-lyase: BKK80_11360, BKK80_12810.
L-Serine => Dehydroalanine. L-Serine <=> Dehydroalanine + H2O (R00590, EC 4.3.1.17). Catalysed by L-serine dehydratase: BKK80_00565, BKK80_24765.
O-Phospho-L-serine <=> 3-Phosphonooxypyruvate. O-Phospho-L-serine + 2-Oxoglutarate <=> 3-Phosphonooxypyruvate + L-Glutamate (R04173, EC 2.6.1.52). Catalysed by phosphoserine aminotransferase: BKK80_06345, BKK80_31770.
3-Phosphonooxypyruvate <=> 3-Phospho-D-glycerate. 3-Phospho-D-glycerate + NAD+ <=> 3-Phosphonooxypyruvate + NADH + H+ (R01513, EC 1.1.1.95). Catalysed by D-3-phosphoglycerate dehydrogenase / 2-oxoglutarate reductase: BKK80_01030, BKK80_23745, BKK80_28010, BKK80_31450.
O-Phospho-L-serine => L-Cysteine. O-Phospho-L-serine + Hydrogen sulfide <=> L-Cysteine + Orthophosphate (R07274, EC 2.5.1.47). Catalysed by cysteine synthase: BKK80_10590, BKK80_29965.
O-Acetyl-L-serine => S-Sulfo-L-cysteine. O-Acetyl-L-serine + Thiosulfate <=> S-Sulfo-L-cysteine + Acetate (R03132, EC 2.5.1.144). Catalysed by S-sulfo-L-cysteine synthase (O-acetyl-L-serine-dependent): BKK80_06425.
(2R)-3-Sulfolactate <=> 3-Sulfopyruvate. (2R)-3-Sulfolactate + NAD+ <=> 3-Sulfopyruvate + NADH + H+ (R07136, EC 1.1.1.37). Catalysed by malate dehydrogenase: BKK80_15905.

Name of this pathway: Cysteine and methionine metabolism - Cupriavidus malaysiensis
KEGG pathway cup00270
Class: Metabolism > Amino acid metabolism

Modules complete in this genome:
Cysteine biosynthesis, serine => cysteine (M00021)
